A KEGG organism pathway
Organism: Salpingoeca rosetta (Eukaryotes > Protists > other Opisthokonta > Choanoflagellates)
Genes are placed on KEGG's reference pathway by orthology. The organism may not use every step.

## Reactions
  UDP-alpha-D-galactose + Procollagen 5-hydroxy-L-lysine <=> UDP + 5-(D-Galactosyloxy)-L-lysine-procollagen (R03380, EC 2.4.1.50). Catalysed by lysyl hydroxylase/galactosyltransferase/glucosyltransferase: PTSG_00122.
  UDP-glucose + 5-(D-Galactosyloxy)-L-lysine-procollagen <=> UDP + 1,2-D-Glucosyl-5-D-(galactosyloxy)-L-lysine-procollagen (R04491, EC 2.4.1.66). Catalysed by lysyl hydroxylase/galactosyltransferase/glucosyltransferase: PTSG_00122.
  UDP-N-acetyl-D-galactosamine + [Protein]-L-serine <=> UDP + Tn antigen (R05907, EC 2.4.1.41). Catalysed by polypeptide N-acetylgalactosaminyltransferase: PTSG_02302, PTSG_02538, PTSG_03223, PTSG_04099, PTSG_05120, PTSG_05400, PTSG_05754, PTSG_07775, PTSG_09934, PTSG_10772, PTSG_13120.
  UDP-D-galactose + Tn antigen <=> UDP + Thomsen-Friedenreich antigen (R05908, EC 2.4.1.122). Catalysed by glycoprotein-N-acetylgalactosamine 3-beta-galactosyltransferase: PTSG_02921, PTSG_05763.
  Dolichyl phosphate D-mannose + [Protein]-L-serine <=> Dolichyl phosphate + G13027 (R07620, EC 2.4.1.109). Catalysed by dolichyl-phosphate-mannose-protein mannosyltransferase: PTSG_02529, PTSG_11609.
  GDP-L-fucose + [Protein]-L-serine <=> GDP + G13052 (R09295, EC 2.4.1.221). Catalysed by peptide-O-fucosyltransferase: PTSG_02567.
  UDP-N-acetyl-D-glucosamine + [Protein]-L-serine <=> UDP + G12573 (R09304, EC 2.4.1.255). Catalysed by protein O-GlcNAc transferase: PTSG_09020.

Name of this pathway: Other types of O-glycan biosynthesis - Salpingoeca rosetta
KEGG pathway sre00514
Class: Metabolism > Glycan biosynthesis and metabolism

O-linked glycosylation is the attachment of monosaccharides to the hydroxyl groups of amino acids, mostly serine and threonine, and is found in eukaryotes, archaea and bacteria. O-glycans exhibit diverse types of modifications where the innermost monosaccharide is N-acetylgalactosamine (map00512), mannose in mammals (map00515), and others (this map) including N-acetylglucosamine, fucose, glucose, galactose, mannose in yeast and arabinose in plants.
